Pathway: Ribosome - Candidatus Bostrichicola ureolyticus
KEGG pathway bus03010
Organism: Candidatus Bostrichicola ureolyticus (Prokaryotes > Bacteria > Bacteroidota > Bostrichicola)
Projected from a reference pathway through KEGG orthologs, so not all of it need apply to this organism.
Only part of this genome's gene assignments is listed here.
Class: Genetic Information Processing > Translation

Genes:
  rpmG (NHG04_00770): large subunit ribosomal protein L33 [K02913]
  rpmJ (NHG04_01615): large subunit ribosomal protein L36 [K02919]
  rpsS (NHG04_01530): small subunit ribosomal protein S19 [K02965]
